Siroheme biosynthesis in Terfezia boudieri ATCC MYA-4762

Class: Porphyrin-containing compound metabolism. Proteins placed by automatic annotation (unreviewed entries).

Sub-pathway: sirohydrochlorin from precorrin-2
Step 1 of 1: precorrin-2 dehydrogenase (EC 1.3.1.76). Genes: L211DRAFT_849246 (A0A3N4LME7)
  precorrin-2 + NAD(+) = sirohydrochlorin + NADH + 2 H(+) [RHEA:15613]
